One subsystem of Gut microbiome atlas model msp_0841, a genome-scale metabolic model of unclassified Oscillibacter (metagenomic species pangenome msp_0841): 8 reactions.
The model file names no subsystems; reactions are grouped by the subsystem or pathway that their identifiers have in BiGG, VMH, KEGG or MetaCyc, so a group may be only a fragment of its pathway.

1. 4-Hydroxybutanoate:NAD+ oxidoreductase, EC 1.1.1.61
   NADH + H+ + 4-Oxobutanoate => NAD + 4-Hydroxybutanoate  (cytosol)

2. acetyl-CoA: 4-hydroxybutanoate CoA transferase, EC 2.8.3.-
   Acetyl-CoA + 4-Hydroxybutanoate <=> Acetate + 4-Hydroxybutyryl-CoA  (cytosol)

3. (E)-Glutaconate CoA-transferase, EC 2.8.3.12
   Acetyl-CoA + 2-Hydroxyglutarate <=> Acetate + 2-Hydroxyglutaryl-CoA  (cytosol)

4. 4-hydroxybutyryl-CoA dehydratase, EC 4.2.1.120
   4-Hydroxybutyryl-CoA <=> H2O + 3-Butenoyl-CoA  (cytosol)

5. Vinylacetyl-CoA delta3-delta2-isomerase, EC 5.3.3.3
   3-Butenoyl-CoA <=> Crotonyl-CoA  (cytosol)

6. (S,S)-Butane-2,3-diol:NAD+ oxidoreductase, EC 1.1.1.76
   NADH + H+ + ACTN => NAD + (S,S)-2,3-Butanediol  (cytosol)

7. rxn02527, EC 1.1.1.-
   NADH + H+ + Butanal => NAD + n-Butanol  (cytosol)

8. rxn02528, EC 1.1.1.-
   NADPH + H+ + Butanal <=> NADP + n-Butanol  (cytosol)

Subsystem: Butanoate metabolism